Galactose metabolism - Rhodoferax sediminis CHu59-6-5
KEGG pathway rhf00052
Organism: Rhodoferax sediminis CHu59-6-5 (Prokaryotes > Bacteria > Betaproteobacteria > Rhodoferax)
The steps and any description are KEGG's general ones. This genome's genes are matched to them by orthology.
Class: Metabolism > Carbohydrate metabolism

## Reactions
- UDP-alpha-D-galactose <=> UDP-glucose. UDP-glucose <=> UDP-alpha-D-galactose (R00291, EC 5.1.3.2). Catalysed by UDP-glucose 4-epimerase: EUB48_00510, galE (EUB48_00525).
- 2-Dehydro-3-deoxy-D-galactonate => 2-Dehydro-3-deoxy-6-phospho-D-galactonate. ATP + 2-Dehydro-3-deoxy-D-galactonate <=> ADP + 2-Dehydro-3-deoxy-6-phospho-D-galactonate (R03387, EC 2.7.1.58). Catalysed by 2-dehydro-3-deoxygalactonokinase: EUB48_14710.
- 2-Dehydro-3-deoxy-6-phospho-D-galactonate => D-Glyceraldehyde 3-phosphate. 2-Dehydro-3-deoxy-6-phospho-D-galactonate <=> Pyruvate + D-Glyceraldehyde 3-phosphate (R01064, EC 4.1.2.21). Catalysed by 2-dehydro-3-deoxyphosphogalactonate aldolase: EUB48_14715.
- Galactitol => D-Tagatose. Galactitol + NAD+ <=> D-Tagatose + NADH + H+ (R02928, EC 1.1.1.16). Catalysed by galactitol 2-dehydrogenase / sorbitol dehydrogenase: EUB48_05910.
- D-Tagatose 6-phosphate <=> D-Tagatose 1,6-bisphosphate. D-Tagatose 6-phosphate + ATP <=> D-Tagatose 1,6-bisphosphate + ADP (R03236, EC 2.7.1.11). Catalysed by 6-phosphofructokinase 2: EUB48_19095.
- D-Tagatose 6-phosphate <=> D-Tagatose 1,6-bisphosphate. CTP + D-Tagatose 6-phosphate <=> CDP + D-Tagatose 1,6-bisphosphate (R03237, EC 2.7.1.11). Catalysed by 6-phosphofructokinase 2: EUB48_19095.
- D-Tagatose 6-phosphate <=> D-Tagatose 1,6-bisphosphate. UTP + D-Tagatose 6-phosphate <=> UDP + D-Tagatose 1,6-bisphosphate (R03238, EC 2.7.1.11). Catalysed by 6-phosphofructokinase 2: EUB48_19095.
- D-Tagatose 6-phosphate <=> D-Tagatose 1,6-bisphosphate. ITP + D-Tagatose 6-phosphate <=> IDP + D-Tagatose 1,6-bisphosphate (R03239, EC 2.7.1.11). Catalysed by 6-phosphofructokinase 2: EUB48_19095.
- alpha-D-Glucose <=> alpha-D-Glucose 6-phosphate. ATP + alpha-D-Glucose <=> ADP + alpha-D-Glucose 6-phosphate (R01786, EC 2.7.1.2). Catalysed by glucokinase: EUB48_02480.
- D-Glucose 1-phosphate <=> UDP-glucose. UTP + D-Glucose 1-phosphate <=> Diphosphate + UDP-glucose (R00289, EC 2.7.7.9). Catalysed by UTP--glucose-1-phosphate uridylyltransferase: galU (EUB48_17770).
- D-Glucose 1-phosphate <=> alpha-D-Glucose 6-phosphate (R00959, EC 5.4.2.2). Catalysed by phosphoglucomutase: EUB48_05760.
